Pathway: Carbon fixation pathways in prokaryotes - Xanthomonas hyacinthi
KEGG pathway xhy00720
Organism: Xanthomonas hyacinthi (Prokaryotes > Bacteria > other Gammaproteobacteria > Xanthomonas)
The steps and any description are KEGG's general ones. This genome's genes are matched to them by orthology.
Only part of this genome's gene assignments is listed here.
Class: Metabolism > Energy metabolism

Reactions:
Acetyl-CoA => Malonyl-CoA. ATP + Acetyl-CoA + HCO3- <=> ADP + Orthophosphate + Malonyl-CoA (R00742, EC 6.4.1.2). Catalysed by acetyl-CoA carboxylase, biotin carboxylase subunit: accC (FZ025_07355).
Succinate <=> Fumarate. Quinone + Succinate <=> Hydroquinone + Fumarate (R02164, EC 1.3.5.1). Catalysed by succinate dehydrogenase flavoprotein subunit: FZ025_17440; succinate dehydrogenase iron-sulfur subunit: FZ025_17445; succinate dehydrogenase cytochrome b subunit: sdhC (FZ025_17430); succinate dehydrogenase membrane anchor subunit: sdhD (FZ025_17435).
Fumarate <=> (S)-Malate. (S)-Malate <=> Fumarate + H2O (R01082, EC 4.2.1.2). Catalysed by fumarate hydratase, class I: FZ025_16775.
Acetoacetyl-CoA => Acetyl-CoA. 2 Acetyl-CoA <=> CoA + Acetoacetyl-CoA (R00238, EC 2.3.1.9). Catalysed by acetyl-CoA C-acetyltransferase: FZ025_09075, FZ025_21155.
Pyruvate => Phosphoenolpyruvate. ATP + Pyruvate + H2O <=> AMP + Phosphoenolpyruvate + Orthophosphate (R00199, EC 2.7.9.2). Catalysed by pyruvate, water dikinase: ppsA (FZ025_00005).
Oxaloacetate => (S)-Malate. (S)-Malate + NAD+ <=> Oxaloacetate + NADH + H+ (R00342, EC 1.1.1.37). Catalysed by malate dehydrogenase: FZ025_03705.
Succinate => Succinyl-CoA. ATP + Succinate + CoA <=> ADP + Orthophosphate + Succinyl-CoA (R00405, EC 6.2.1.5). Catalysed by succinyl-CoA synthetase alpha subunit: sucD (FZ025_04630); succinyl-CoA synthetase beta subunit: sucC (FZ025_04635).
Isocitrate => cis-Aconitate. Isocitrate <=> cis-Aconitate + H2O (R01900, EC 4.2.1.3). Catalysed by aconitate hydratase 2 / 2-methylisocitrate dehydratase: acnB (FZ025_19010); aconitate hydratase A / 2-methylisocitrate dehydratase: acnA (FZ025_18995).
cis-Aconitate => Citrate. Citrate <=> cis-Aconitate + H2O (R01325, EC 4.2.1.3). Catalysed by aconitate hydratase 2 / 2-methylisocitrate dehydratase: acnB; aconitate hydratase A / 2-methylisocitrate dehydratase: acnA.
10-Formyltetrahydrofolate => 5,10-Methenyltetrahydrofolate. 5,10-Methenyltetrahydrofolate + H2O <=> 10-Formyltetrahydrofolate + H+ (R01655, EC 3.5.4.9). Catalysed by methylenetetrahydrofolate dehydrogenase (NADP+) / methenyltetrahydrofolate cyclohydrolase: folD (FZ025_18730).
5,10-Methenyltetrahydrofolate => 5,10-Methylenetetrahydrofolate. 5,10-Methylenetetrahydrofolate + NADP+ <=> 5,10-Methenyltetrahydrofolate + NADPH (R01220, EC 1.5.1.5). Catalysed by methylenetetrahydrofolate dehydrogenase (NADP+) / methenyltetrahydrofolate cyclohydrolase: folD.
5,10-Methylenetetrahydrofolate => 5-Methyltetrahydrofolate. 5-Methyltetrahydrofolate + NAD+ <=> 5,10-Methylenetetrahydrofolate + NADH + H+ (R07168, EC 1.5.1.54). Catalysed by methylenetetrahydrofolate reductase (NADH): metF (FZ025_13555).
Acetate => Acetyl-CoA. ATP + Acetate + CoA <=> AMP + Diphosphate + Acetyl-CoA (R00235, EC 6.2.1.1). Catalysed by acetyl-CoA synthetase: acs (FZ025_10570).
